EMBL GEMs Corynebacterium capitovis DSM 44611: genome-scale metabolic model of Corynebacterium capitovis DSM 44611
Built automatically with CarveMe from the RefSeq genome (Machado et al. 2018, PMID 30192979).

The model has 1068 reactions, 790 metabolites and 496 genes. Metabolites by compartment: cytosol 597, periplasm 99, extracellular space 94.
The model file names no subsystems; reactions are grouped by the subsystem or pathway that their identifiers have in BiGG, VMH, KEGG or MetaCyc, so a group may be only a fragment of its pathway.

Subsystems (reactions, genes):
- Exchange and demand reactions: 95, 0
- Cofactor and Prosthetic Group Biosynthesis: 94, 77
- Transport, Inner Membrane: 88, 31
- Glycerophospholipid metabolism: 62, 11
- Transport: 60, 36
- Nucleotide Salvage Pathway: 58, 34
- Alternate Carbon Metabolism: 55, 32
- Cell Envelope Biosynthesis: 54, 28
- Membrane Lipid Metabolism: 45, 9
- Transport, extracellular: 33, 18
- Arginine and proline metabolism: 26, 21
- Glycolysis / Gluconeogenesis: 23, 26
- Inorganic Ion Transport and Metabolism: 22, 8
- Tyrosine, Tryptophan, and Phenylalanine Metabolism: 20, 18
- Transport, Outer Membrane Porin: 20, 0
- Purine and Pyrimidine Biosynthesis: 19, 17
- Reactions with no subsystem: 17, 8
- Valine, leucine, and isoleucine metabolism: 15, 11
- Histidine metabolism: 14, 15
- Methionine Metabolism: 13, 12
- Oxidative Phosphorylation: 13, 17
- Threonine and Lysine Metabolism: 12, 14
- Citric Acid Cycle: 11, 9
- Folate Metabolism: 10, 8
- Glycine and Serine Metabolism: 9, 10
- Pyruvate metabolism: 8, 8
- Pentose phosphate pathway: 8, 7
- Cysteine Metabolism: 7, 12
- Alanine and Aspartate Metabolism: 7, 8
- Transport, Outer Membrane: 6, 0
- Redox Metabolism: 6, 5
- Lysine metabolism: 6, 4
- Aromatic Compounds Degradation, B Ketoadipate pathway: 5, 1
- Sulfur metabolism: 5, 3
- Methylglyoxal Metabolism: 5, 5
- Fatty Acid Metabolism: 5, 0
- Anaplerotic Reactions: 5, 6
- 4 hydroxyphenylacetate catabolism: 4, 2
- Polyprenyl Metabolism: 4, 1
- Lipopolysaccharide Biosynthesis / Recycling: 4, 0
- Vitamins and Cofactor Biosynthesis: 3, 4
- TCA cycle: 3, 3
- Fatty acid activation: 3, 3
- 1 2 Propanediol Catabolism: 2, 0
- Tyrosine metabolism: 2, 1
- Nucleotide Metabolism: 2, 2
- Nucleotides: 2, 2
- Carbohydrates and related molecules: 2, 1
- Butanoate metabolism: 2, 3
- Energy Metabolism: 2, 0
- Glycine, serine and threonine metabolism: 2, 2
- Pyrimidine metabolism: 2, 1
- Purine metabolism: 2, 1
- Glycerolipid metabolism: 2, 3
- Folate biosynthesis: 2, 0
- Riboflavin metabolism: 2, 2
- Galactose metabolism: 2, 0
- Glutamate metabolism: 2, 3
- Glyoxylate Metabolism: 2, 1
- Nitrogen metabolism: 2, 2
- Sugar Metabolism: 2, 2
- Biomass and maintenance functions: 2, 3
- Gluconeogenesis: 2, 1
- Phenylalanine metabolism: 2, 0
- Respiration: 2, 1
- Cofactor Metabolism: 2, 2
- Benzoate degradation: 1, 1
- Urea cycle and metabolism of amino groups: 1, 1
- Aminosugars metabolism: 1, 1
- Alternate Carbon, Butanediol Metabolism: 1, 0
- Purine synthesis: 1, 0
- Coenzymes and prosthetic groups: 1, 1
- IMP Biosynthesis: 1, 3
- Murein Recycling: 1, 1
- Stickland Reaction: 1, 0
- Ubiquinone Biosynthesis: 1, 1
- UTP/CTP de novo Synthesis: 1, 1
- Fatty Acid Degradation: 1, 2
- Fatty acid synthesis: 1, 0
- Central Metabolism: 1, 3
- One carbon pool by folate: 1, 1
- Glyoxylate and dicarboxylate metabolism: 1, 2
- Glutathione metabolism: 1, 0
- Glycine, serine, alanine, and threonine metabolism: 1, 1
- Amino acids and related molecules: 1, 1
- Channel-type facilitator: 1, 3
- Respiratory chain: 1, 0
- Fructose and mannose metabolism: 1, 1
- Wood Ljungadhl Pathway: 1, 0
- Nicotinate and nicotinamide metabolism: 1, 1
- Other: 1, 0
- Amino Acid Metabolism: 1, 2
- Aromatic Acid Breakdown: 1, 0
- CoA Biosynthesis: 1, 1
- Vitamin B6 metabolism: 1, 1
- Raffinose Metabolism: 1, 2
- Glycogen and sucrose metabolism: 1, 1
- Alanine, aspartate and glutamate metabolism: 1, 1
- Oxidoreduction of electron transfer metabolites: 1, 1
- FUM transport: 1, 1
- SUC transport: 1, 0
- Phosphate and sulfur: 1, 0
- Lipopolysaccharide biosynthesis: 1, 1
- Cofactor and Prosthetic Group Metabolism: 1, 3
- Nucleotide interconversion: 1, 0
- Tryptophan metabolism: 1, 1

Biomass reaction Biomass reaction: 0.000215957 10-Formyltetrahydrofolate + 0.497466 L-Alanine + 0.000215957 S-Adenosyl-L-methionine + 0.286451 L-Arginine + 0.233442 L-Asparagine + 0.233442 L-Aspartate + 52.4155 ATP + 0.00504062 Calcium + 0.00504062 Chloride + 0.000557809 Coenzyme A + 9.68419e-05 Co2+ + 0.129292 CTP + 0.000686609 Cu2+ + 0.0886878 L-Cysteine + 0.0253397 DATP + 0.0261638 DCTP + 0.0261638 DGTP + 0.0253397 DTTP + 0.000215957 Flavin adenine dinucleotide oxidized + 0.00650293 Fe2+ + 0.00756142 Fe3+ + 0.254849 L-Glutamine + 0.254849 L-Glutamate + 0.59329 Glycine + 0.208303 GTP + 47.0666 H2O + 0.0917461 L-Histidine + 0.281354 L-Isoleucine + 0.189029 Potassium + 0.436303 L-Leucine + 0.332324 L-Lysine + 0.148832 L-Methionine + 0.00840103 Magnesium + 0.000215957 5,10-Methylenetetrahydrofolate + 0.000669178 Mn2+ + 9.68419e-05 Menaquinol 8 + 0.00177318 Nicotinamide adenine dinucleotide + 0.000432883 Nicotinamide adenine dinucleotide phosphate + 0.179414 L-Phenylalanine + 0.214074 L-Proline + 0.000215957 Pyridoxal 5'-phosphate + 0.000215957 Riboflavin + 0.208977 L-Serine + 0.004201 Sulfate + 0.000215957 5,6,7,8-Tetrahydrofolate + 0.000215957 Thiamine diphosphate + 0.245675 L-Threonine + 0.0550478 L-Tryptophan + 0.133541 L-Tyrosine + 0.0968419 Undecaprenyl-diphospho-N-acetylmuramoyl-(N-acetylglucosamine)-L-ala-D-glu-meso-2,6-diaminopimeloyl-D-ala-D-ala + 0.139553 UTP + 0.409798 L-Valine + 0.000330231 Zinc => 52.2462 ADP + 52.2462 H+ + 52.242 Phosphate + 0.749462 Diphosphate